Ubiquinone biosynthesis in Thalassolituus oleivorans MIL-1

Class: Cofactor biosynthesis. Proteins placed by automatic annotation (unreviewed entries).

Member: 4-hydroxybenzoate polyprenyltransferase (EC 2.5.1.39). Genes: ubiA (TOL_0160, M5DMK2)
  all-trans-octaprenyl diphosphate + 4-hydroxybenzoate = 4-hydroxy-3-(all-trans-octaprenyl)benzoate + diphosphate [RHEA:27782]
Member: 2-methoxy-6-polyprenyl-1,4-benzoquinol methylase (EC 2.1.1.201); demethylmenaquinone methyltransferase (EC 2.1.1.163). Genes: ubiE (TOL_0239, M5DNG6)
  a 2-methoxy-6-(all-trans-polyprenyl)benzene-1,4-diol + S-adenosyl-L-methionine = a 5-methoxy-2-methyl-3-(all-trans-polyprenyl)benzene-1,4-diol + S-adenosyl-L-homocysteine + H(+) [RHEA:28286]
  a 2-demethylmenaquinol + S-adenosyl-L-methionine = a menaquinol + S-adenosyl-L-homocysteine + H(+) [RHEA:42640]
Member: 4-hydroxy-3-polyprenylbenzoate decarboxylase (EC 4.1.1.98). Genes: ubiD (TOL_3655, M5DX87)
  a 4-hydroxy-3-(all-trans-polyprenyl)benzoate + H(+) = a 2-(all-trans-polyprenyl)phenol + CO2 [RHEA:41680]
Member: 3-demethylubiquinol 3-O-methyltransferase (EC 2.1.1.64); 2-polyprenyl-6-hydroxyphenol methylase (EC 2.1.1.222). Genes: ubiG (TOL_2293, M5E5E2)
  a 3-demethylubiquinol + S-adenosyl-L-methionine = a ubiquinol + S-adenosyl-L-homocysteine + H(+) [RHEA:44380]
  a 3-(all-trans-polyprenyl)benzene-1,2-diol + S-adenosyl-L-methionine = a 2-methoxy-6-(all-trans-polyprenyl)phenol + S-adenosyl-L-homocysteine + H(+) [RHEA:31411]
Member: 3-demethoxyubiquinol 3-hydroxylase (EC 1.14.99.60). Genes: coq7 (TOL_2859, M5E723)
  a 5-methoxy-2-methyl-3-(all-trans-polyprenyl)benzene-1,4-diol + AH2 + O2 = a 3-demethylubiquinol + A + H2O [RHEA:50908]
Other members. Genes: ubiB (TOL_0237, M5DLL3), ubiJ (TOL_0238, M5DMU4), TOL_3608 (M5DX14), TOL_3609 (M5DXB1)
